A KEGG organism pathway
Organism: Pseudomonas nunensis (Prokaryotes > Bacteria > other Gammaproteobacteria > Pseudomonas)
Projected from a reference pathway through KEGG orthologs, so not all of it need apply to this organism.
Only part of this genome's gene assignments is listed here.

Reactions
- Links L-Aspartate 4-semialdehyde and L-2,4-Diaminobutanoate. L-Glutamate + L-Aspartate 4-semialdehyde <=> 2-Oxoglutarate + L-2,4-Diaminobutanoate (R06977, EC 2.6.1.76). Catalysed by diaminobutyrate-2-oxoglutarate transaminase: NK667_05015.

The pathway described above: Biosynthesis of various siderophores - Pseudomonas nunensis
KEGG pathway pnb00975
Class: Metabolism > Biosynthesis of other secondary metabolites
